Glycerophospholipid metabolism in Eubacterium eligens ATCC 27750
Subsystem of AGORA2 Eubacterium eligens ATCC 27750, a genome-scale metabolic model of Eubacterium eligens ATCC 27750, version 2.01. It holds 151 reactions and 17 genes.

reaction | equation | compartment | EC | gene rule | PMID
14-methyl-hexa-decanoyl-ACP[acyl-carrier-protein] transferase | 14-methyl-hexa-decanoyl-ACP + Coenzyme A <-> acyl carrier protein + fa12coa,Anteiso-C17:0 CoA Anteisoheptadecanoyl-CoA | cytosol | 2.3.1.180 | g.1895.peg.1366 | -
2-methylbutanoyl-CoA[acyl-carrier-protein] transferase | 2-methylbutanoyl-CoA(4-) + acyl carrier protein <-> 2-methylbutanoyl-ACP,2-methylbutyryl-ACP + Coenzyme A | cytosol | 2.3.1.180 | g.1895.peg.1366 | -
12-methyl-tetra-decanoyl-ACP[acyl-carrier-protein] transferase | 12-methyl-tetra-decanoyl-ACP + Coenzyme A <-> acyl carrier protein + fa4coa,Anteiso-C15:0 CoA Anteisopentadecanoyl-CoA | cytosol | 2.3.1.180 | g.1895.peg.1366 | -
2-methylpropionyl-CoA[acyl-carrier-protein] transferase | acyl carrier protein + isobutyryl-CoA(4-) <-> 2-methylpropionyl-ACP,isobutyryl-ACP + Coenzyme A | cytosol | 2.3.1.180 | g.1895.peg.1366 | -
14-methyl-pentadecanoyl-ACP[acyl-carrier-protein] transferase | 14-methyl-pentadecanoyl-ACP + Coenzyme A <-> acyl carrier protein + fa6coa,Iso-C16:0 CoA Isohexadecanoyl-CoA | cytosol | 2.3.1.180 | g.1895.peg.1366 | -
15-methyl-hexa-decanoyl-ACP[acyl-carrier-protein] transferase | 15-methyl-hexa-decanoyl-ACP + Coenzyme A <-> acyl carrier protein + fa11coa, Iso-C17:0 CoA Isoheptadecanoyl-CoA | cytosol | 2.3.1.180 | g.1895.peg.1366 | -
13-methyl-tetra-decanoyl-ACP[acyl-carrier-protein] transferase | 13-methyl-tetra-decanoyl-ACP + Coenzyme A <-> acyl carrier protein + fa3coa,Iso-C15:0 CoA Isopentadecanoyl-CoA | cytosol | 2.3.1.180 | g.1895.peg.1366 | -
12-methyl-tridecanoyl-ACP[acyl-carrier-protein] transferase | 12-methyl-tridecanoyl-ACP + Coenzyme A <-> acyl carrier protein + fa1coa,Iso-C14:0 CoA Isotetradecanoyl-CoA | cytosol | 2.3.1.180 | g.1895.peg.1366 | -
3-methylbutanoyl-CoA[acyl-carrier-protein] transferase | acyl carrier protein + Isovaleryl-CoA <-> 3-methylbutanoyl-ACP,isovaleryl-ACP + Coenzyme A | cytosol | 2.3.1.180 | g.1895.peg.1366 | -
hexadecanoyl-ACP[acyl-carrier-protein] transferase | Coenzyme A + Palmitoyl-ACP (n-C16:0ACP) <-> acyl carrier protein + Palmitoyl-CoA (n-C16:0CoA) | cytosol | 2.3.1.180 | g.1895.peg.1366 | -
stearyl-ACP[acyl-carrier-protein] transferase | Coenzyme A + Octadecanoyl-ACP (n-C18:0ACP) <-> acyl carrier protein + Stearoyl-CoA (n-C18:0CoA) | cytosol | 2.3.1.180 | g.1895.peg.1366 | -
tetradecanoyl-ACP[acyl-carrier-protein] transferase | Coenzyme A + Myristoyl-ACP (n-C14:0ACP) <-> acyl carrier protein + Tetradecanoyl-CoA (n-C14:0CoA) | cytosol | 2.3.1.180 | g.1895.peg.1366 | -
myristoyl-1-acylglycerol-3-phosphate O-acyltransferase | 1-tetradecanoyl-sn-glycerol 3-phosphate + Tetradecanoyl-CoA (n-C14:0CoA) -> Coenzyme A + 1,2-ditetradecanoyl-sn-glycerol 3-phosphate | cytosol | 2.3.1.51 | g.1895.peg.551 | -
CDP-diacylglycerol synthetase (n-C14:0) | CTP + proton + 1,2-ditetradecanoyl-sn-glycerol 3-phosphate -> CDP-1,2-ditetradecanoylglycerol + Diphosphate | cytosol | 2.7.7.41 | g.1895.peg.2040 | -
Phosphatidylglycerol synthase (n-C14:0) | CDP-1,2-ditetradecanoylglycerol + Glycerol 3-phosphate -> CMP + proton + Phosphatidylglycerophosphate (ditetradecanoyl, n-C14:0) | cytosol | 2.7.8.5 | g.1895.peg.494 or g.1895.peg.1955 | -
phosphatidylglycerol phosphate phosphatase (n-C14:0) | Water + Phosphatidylglycerophosphate (ditetradecanoyl, n-C14:0) -> Phosphatidylglycerol (ditetradecanoyl, n-C14:0) + hydrogenphosphate | cytosol | 3.1.3.27 | g.1895.peg.2377 | -
myristoyl-cardiolipin synthase | 2 Phosphatidylglycerol (ditetradecanoyl, n-C14:0) <-> cardiolipin (tetratetradecanoyl, n-C14:0) + Glycerol | cytosol | 2.7.8.- | g.1895.peg.1343 or g.1895.peg.1130 | -
palmitoyl-cardiolipin synthase | 2 Phosphatidylglycerol (dihexadecanoyl, n-C16:0) <-> cardiolipin (tetrahexadecanoyl, n-C16:0) + Glycerol | cytosol | 2.7.8.- | g.1895.peg.1343 or g.1895.peg.1130 | -
stearoyl-cardiolipin synthase | 2 Phosphatidylglycerol (dioctadecanoyl, n-C18:0) <-> cardiolipin (tetraoctadecanoyl, n-C18:0) + Glycerol | cytosol | 2.7.8.- | g.1895.peg.1130 or g.1895.peg.1343 | -
anteisopentadecanoyl-cardiolipin synthase | 2 Phosphatidylglycerol (12-methyl-tetradecanoyl, anteiso-C15) <-> cardiolipin (12-methyl-tetradecanoyl, anteiso-C15) + Glycerol | cytosol | 2.7.8.- | g.1895.peg.1130 or g.1895.peg.1343 | -
anteisoheptadecanoyl-cardiolipin synthase | 2 Phosphatidylglycerol (14-methyl-hexadecanoyl, anteiso-C17) <-> cardiolipin (14-methyl-hexadecanoyl, anteiso-C17) + Glycerol | cytosol | 2.7.8.- | g.1895.peg.1343 or g.1895.peg.1130 | -
isotetradecanoyl-cardiolipin synthase | 2 Phosphatidylglycerol (12-methyltridecanoyl, iso-C14) <-> cardiolipin (12-methyl-tridecanoyl, iso-C14) + Glycerol | cytosol | 2.7.8.- | g.1895.peg.1130 or g.1895.peg.1343 | -
isopentadecanoyl-cardiolipin synthase | 2 Phosphatidylglycerol (13-methyltetradecanoyl, iso-C15) <-> cardiolipin (13-methyl-tetradecanoyl, iso-C15) + Glycerol | cytosol | 2.7.8.- | g.1895.peg.1130 or g.1895.peg.1343 | -
isohexadecanoyl-cardiolipin synthase | 2 Phosphatidylglycerol (14-methylpentadecanoyl, iso-C16) <-> cardiolipin (14-methyl-pentadecanoyl, iso-C16) + Glycerol | cytosol | 2.7.8.- | g.1895.peg.1343 or g.1895.peg.1130 | -
isoheptadecanoyl-cardiolipin synthase | 2 Phosphatidylglycerol (15-methyl-hexadecanoyl, iso-C17) <-> cardiolipin (15-methyl-hexadecanoyl, iso-C17) + Glycerol | cytosol | 2.7.8.- | g.1895.peg.1130 or g.1895.peg.1343 | -
Glycerol Kinase | ATP + Glycerol -> ADP + Glycerol 3-phosphate + proton | cytosol | 2.7.1.30 | g.1895.peg.1464 | -
glycerol-3-phosphate acyltransferase (C12:0) | Dodecanoyl-ACP (n-C12:0ACP) + Glycerol 3-phosphate -> 1-acyl-sn-glycerol 3-phosphate(2-) + acyl carrier protein | cytosol | 2.3.1.15 | (g.1895.peg.1835 or g.1895.peg.2152) and g.1895.peg.2243 | -
1-tetradecanoyl-sn-glycerol 3-phosphate O-acyltransferase (n-C12:0) | 1-acyl-sn-glycerol 3-phosphate(2-) + Dodecanoyl-ACP (n-C12:0ACP) -> acyl carrier protein + 1,2-didodecanoyl-sn-glycerol 3-phosphate | cytosol | 2.3.1.51 | g.1895.peg.551 | -
CDP-diacylglycerol synthetase (n-C12:0) | CTP + proton + 1,2-didodecanoyl-sn-glycerol 3-phosphate -> CDP-1,2-didodecanoylglycerol + Diphosphate | cytosol | 2.7.7.41 | g.1895.peg.2040 | -
Phosphatidylglycerol synthase (n-C12:0) | CDP-1,2-didodecanoylglycerol + Glycerol 3-phosphate -> CMP + proton + Phosphatidylglycerophosphate (didodecanoyl, n-C12:0) | cytosol | 2.7.8.5 | g.1895.peg.1955 or g.1895.peg.494 | -
phosphatidylglycerol phosphate phosphatase (n-C14:0) | Water + Phosphatidylglycerophosphate (didodecanoyl, n-C12:0) -> Phosphatidylglycerol (didodecanoyl, n-C12:0) + hydrogenphosphate | cytosol | 3.1.3.27 | g.1895.peg.2377 | -
Lysophospholipase L1 (2-acylglycerophosphotidate, n-C12:0) | 1-acyl-sn-glycerol 3-phosphate(2-) + Water -> laurate + Glycerol 3-phosphate + proton | cytosol | 3.1.1.5 | g.1895.peg.61 | -
glycerol-3-phosphate acyltransferase (C14:0) | Glycerol 3-phosphate + Myristoyl-ACP (n-C14:0ACP) -> 1-tetradecanoyl-sn-glycerol 3-phosphate + acyl carrier protein | cytosol | 2.3.1.15 | (g.1895.peg.2152 or g.1895.peg.1835) and g.1895.peg.2243 | -
1-tetradecanoyl-sn-glycerol 3-phosphate O-acyltransferase (n-C14:0) | 1-tetradecanoyl-sn-glycerol 3-phosphate + Myristoyl-ACP (n-C14:0ACP) -> acyl carrier protein + 1,2-ditetradecanoyl-sn-glycerol 3-phosphate | cytosol | 2.3.1.51 | g.1895.peg.551 | -
Lysophospholipase L1 (2-acylglycerophosphotidate, n-C14:0) | 1-tetradecanoyl-sn-glycerol 3-phosphate + Water -> Glycerol 3-phosphate + proton + tetradecanoate (n-C14:0) | cytosol | 3.1.1.5 | g.1895.peg.61 | -
glycerol-3-phosphate acyltransferase (C14:1) | Glycerol 3-phosphate + cis-tetradec-7-enoyl-[acyl-carrier protein] (n-C14:1) -> 1-tetradec-7-enoyl-sn-glycerol 3-phosphate + acyl carrier protein | cytosol | 2.3.1.15 | g.1895.peg.2243 and (g.1895.peg.2152 or g.1895.peg.1835) | -
1-tetradec-7-enoyl-sn-glycerol 3-phosphate O-acyltransferase (n-C14:1) | 1-tetradec-7-enoyl-sn-glycerol 3-phosphate + cis-tetradec-7-enoyl-[acyl-carrier protein] (n-C14:1) -> acyl carrier protein + 1,2-ditetradec-7-enoyl-sn-glycerol 3-phosphate | cytosol | 2.3.1.51 | g.1895.peg.551 | -
CDP-diacylglycerol synthetase (n-C14:1) | CTP + proton + 1,2-ditetradec-7-enoyl-sn-glycerol 3-phosphate -> CDP-1,2-ditetradec-7-enoylglycerol + Diphosphate | cytosol | 2.7.7.41 | g.1895.peg.2040 | -
Phosphatidylglycerol synthase (n-C14:1) | CDP-1,2-ditetradec-7-enoylglycerol + Glycerol 3-phosphate -> CMP + proton + Phosphatidylglycerophosphate (ditetradec-7-enoyl, n-C14:1) | cytosol | 2.7.8.5 | g.1895.peg.1955 or g.1895.peg.494 | -
phosphatidylglycerol phosphate phosphatase (n-C14:1) | Water + Phosphatidylglycerophosphate (ditetradec-7-enoyl, n-C14:1) -> Phosphatidylglycerol (ditetradec-7-enoyl, n-C14:1) + hydrogenphosphate | cytosol | 3.1.3.27 | g.1895.peg.2377 | -
Lysophospholipase L1 (2-acylglycerophosphotidate, n-C14:1) | 1-tetradec-7-enoyl-sn-glycerol 3-phosphate + Water -> Glycerol 3-phosphate + proton + tetradecenoate (n-C14:1) | cytosol | 3.1.1.5 | g.1895.peg.61 | -
glycerol-3-phosphate acyltransferase (C16:0) | Glycerol 3-phosphate + Palmitoyl-ACP (n-C16:0ACP) -> 1-hexadecanoyl-sn-glycerol 3-phosphate + acyl carrier protein | cytosol | 2.3.1.15 | (g.1895.peg.1835 or g.1895.peg.2152) and g.1895.peg.2243 | -
palmitoyl-1-acylglycerol-3-phosphate O-acyltransferase | 1-hexadecanoyl-sn-glycerol 3-phosphate + Palmitoyl-CoA (n-C16:0CoA) -> Coenzyme A + 1,2-dihexadecanoyl-sn-glycerol 3-phosphate | cytosol | 2.3.1.51 | g.1895.peg.551 | -
CDP-diacylglycerol synthetase (n-C16:0) | CTP + proton + 1,2-dihexadecanoyl-sn-glycerol 3-phosphate -> CDP-1,2-dihexadecanoylglycerol + Diphosphate | cytosol | 2.7.7.41 | g.1895.peg.2040 | -
Phosphatidylglycerol synthase (n-C16:0) | CDP-1,2-dihexadecanoylglycerol + Glycerol 3-phosphate -> CMP + proton + Phosphatidylglycerophosphate (dihexadecanoyl, n-C16:0) | cytosol | 2.7.8.5 | g.1895.peg.1955 or g.1895.peg.494 | -
phosphatidylglycerol phosphate phosphatase (n-C16:0) | Water + Phosphatidylglycerophosphate (dihexadecanoyl, n-C16:0) -> Phosphatidylglycerol (dihexadecanoyl, n-C16:0) + hydrogenphosphate | cytosol | 3.1.3.27 | g.1895.peg.2377 | -
1-hexadecanoyl-sn-glycerol 3-phosphate O-acyltransferase (n-C16:0) | 1-hexadecanoyl-sn-glycerol 3-phosphate + Palmitoyl-ACP (n-C16:0ACP) -> acyl carrier protein + 1,2-dihexadecanoyl-sn-glycerol 3-phosphate | cytosol | 2.3.1.51 | g.1895.peg.551 | -
Lysophospholipase L1 (2-acylglycerophosphotidate, n-C16:0) | 1-hexadecanoyl-sn-glycerol 3-phosphate + Water -> Glycerol 3-phosphate + proton + Hexadecanoate (n-C16:0) | cytosol | 3.1.1.5 | g.1895.peg.61 | -
glycerol-3-phosphate acyltransferase (C16:1) | Glycerol 3-phosphate + cis-hexadec-9-enoyl-[acyl-carrier protein] (n-C16:1) -> 1-hexadec-9-enoyl-sn-glycerol 3-phosphate + acyl carrier protein | cytosol | 2.3.1.15 | (g.1895.peg.1835 or g.1895.peg.2152) and g.1895.peg.2243 | -
1-hexadec-7-enoyl-sn-glycerol 3-phosphate O-acyltransferase (n-C16:1) | 1-hexadec-9-enoyl-sn-glycerol 3-phosphate + cis-hexadec-9-enoyl-[acyl-carrier protein] (n-C16:1) -> acyl carrier protein + 1,2-dihexadec-9-enoyl-sn-glycerol 3-phosphate | cytosol | 2.3.1.51 | g.1895.peg.551 | -
CDP-diacylglycerol synthetase (n-C16:1) | CTP + proton + 1,2-dihexadec-9-enoyl-sn-glycerol 3-phosphate -> CDP-1,2-dihexadec-9-enoylglycerol + Diphosphate | cytosol | 2.7.7.41 | g.1895.peg.2040 | -
Phosphatidylglycerol synthase (n-C16:1) | CDP-1,2-dihexadec-9-enoylglycerol + Glycerol 3-phosphate -> CMP + proton + Phosphatidylglycerophosphate (dihexadec-9-enoyl, n-C16:1) | cytosol | 2.7.8.5 | g.1895.peg.1955 or g.1895.peg.494 | -
phosphatidylglycerol phosphate phosphatase (n-C16:1) | Water + Phosphatidylglycerophosphate (dihexadec-9-enoyl, n-C16:1) -> Phosphatidylglycerol (dihexadec-9-enoyl, n-C16:1) + hydrogenphosphate | cytosol | 3.1.3.27 | g.1895.peg.2377 | -
Lysophospholipase L1 (2-acylglycerophosphotidate, n-C16:1) | 1-hexadec-9-enoyl-sn-glycerol 3-phosphate + Water -> Glycerol 3-phosphate + proton + Hexadecenoate (n-C16:1) | cytosol | 3.1.1.5 | g.1895.peg.61 | -
glycerol-3-phosphate acyltransferase (C18:0) | Glycerol 3-phosphate + Octadecanoyl-ACP (n-C18:0ACP) -> 1-octadecanoyl-sn-glycerol 3-phosphate + acyl carrier protein | cytosol | 2.3.1.15 | g.1895.peg.2243 and (g.1895.peg.2152 or g.1895.peg.1835) | -
stearoyl-1-acylglycerol-3-phosphate O-acyltransferase | 1-octadecanoyl-sn-glycerol 3-phosphate + Stearoyl-CoA (n-C18:0CoA) -> Coenzyme A + 1,2-dioctadecanoyl-sn-glycerol 3-phosphate | cytosol | 2.3.1.51 | g.1895.peg.551 | -
CDP-diacylglycerol synthetase (n-C18:0) | CTP + proton + 1,2-dioctadecanoyl-sn-glycerol 3-phosphate -> CDP-1,2-dioctadecanoylglycerol + Diphosphate | cytosol | 2.7.7.41 | g.1895.peg.2040 | -
Phosphatidylglycerol synthase (n-C18:0) | CDP-1,2-dioctadecanoylglycerol + Glycerol 3-phosphate -> CMP + proton + Phosphatidylglycerophosphate (dioctadecanoyl, n-C18:0) | cytosol | 2.7.8.5 | g.1895.peg.1955 or g.1895.peg.494 | -
phosphatidylglycerol phosphate phosphatase (n-C18:0) | Water + Phosphatidylglycerophosphate (dioctadecanoyl, n-C18:0) -> Phosphatidylglycerol (dioctadecanoyl, n-C18:0) + hydrogenphosphate | cytosol | 3.1.3.27 | g.1895.peg.2377 | -
Phosphatidylserine syntase (n-C18:0) | CDP-1,2-dioctadecanoylglycerol + L-serine -> CMP + proton + phosphatidylserine (dioctadecanoyl, n-C18:0) | cytosol | 2.7.8.8 | - | -
Phosphatidylserine decarboxylase (n-C18:0) | proton + phosphatidylserine (dioctadecanoyl, n-C18:0) -> Carbon dioxide + phosphatidylethanolamine (dioctadecanoyl, n-C18:0) | cytosol | 4.1.1.65 | - | -
Phosphatidate phosphatase (n-C18:0) | Water + 1,2-dioctadecanoyl-sn-glycerol 3-phosphate -> 1,2-Diacyl-sn-glycerol (dioctadecanoyl, n-C18:0) + hydrogenphosphate | cytosol | 3.1.3.4 | - | -
1-octadecanoyl-sn-glycerol 3-phosphate O-acyltransferase (n-C18:0) | 1-octadecanoyl-sn-glycerol 3-phosphate + Octadecanoyl-ACP (n-C18:0ACP) -> acyl carrier protein + 1,2-dioctadecanoyl-sn-glycerol 3-phosphate | cytosol | 2.3.1.51 | g.1895.peg.551 | -
Lysophospholipase L1 (2-acylglycerophosphotidate, n-C18:0) | 1-octadecanoyl-sn-glycerol 3-phosphate + Water -> Glycerol 3-phosphate + proton + octadecanoate (n-C18:0) | cytosol | 3.1.1.5 | g.1895.peg.61 | -
glycerol-3-phosphate acyltransferase (C18:1) | Glycerol 3-phosphate + cis-octadec-11-enoyl-[acyl-carrier protein] (n-C18:1) -> 1-octadec-11-enoyl-sn-glycerol 3-phosphate + acyl carrier protein | cytosol | 2.3.1.15 | (g.1895.peg.1835 or g.1895.peg.2152) and g.1895.peg.2243 | -
1-octadec-7-enoyl-sn-glycerol 3-phosphate O-acyltransferase (n-C18:1) | 1-octadec-11-enoyl-sn-glycerol 3-phosphate + cis-octadec-11-enoyl-[acyl-carrier protein] (n-C18:1) -> acyl carrier protein + 1,2-dioctadec-11-enoyl-sn-glycerol 3-phosphate | cytosol | 2.3.1.51 | g.1895.peg.551 | -
CDP-diacylglycerol synthetase (n-C18:1) | CTP + proton + 1,2-dioctadec-11-enoyl-sn-glycerol 3-phosphate -> CDP-1,2-dioctadec-11-enoylglycerol + Diphosphate | cytosol | 2.7.7.41 | g.1895.peg.2040 | -
Phosphatidylglycerol synthase (n-C18:1) | CDP-1,2-dioctadec-11-enoylglycerol + Glycerol 3-phosphate -> CMP + proton + Phosphatidylglycerophosphate (dioctadec-11-enoyl, n-C18:1) | cytosol | 2.7.8.5 | g.1895.peg.1955 or g.1895.peg.494 | -
phosphatidylglycerol phosphate phosphatase (n-C18:1) | Water + Phosphatidylglycerophosphate (dioctadec-11-enoyl, n-C18:1) -> Phosphatidylglycerol (dioctadec-11-enoyl, n-C18:1) + hydrogenphosphate | cytosol | 3.1.3.27 | g.1895.peg.2377 | -
Lysophospholipase L1 (2-acylglycerophosphotidate, n-C18:1) | 1-octadec-11-enoyl-sn-glycerol 3-phosphate + Water -> Glycerol 3-phosphate + proton + octadecenoate (n-C18:1) | cytosol | 3.1.1.5 | g.1895.peg.61 | -
anteisopentadecanoyl-glycerol-3-phosphate O-acyltransferase | fa4coa,Anteiso-C15:0 CoA Anteisopentadecanoyl-CoA + Glycerol 3-phosphate + proton -> 1-anteisopentadecanoyl-sn-glycerol 3-phosphate (12-methyl-tetradecanoyl, anteiso-C15) + Coenzyme A | cytosol | 2.3.1.15 | (g.1895.peg.1835 or g.1895.peg.2152) and g.1895.peg.2243 | -
anteisopentadecanoyl-1-acylglycerol-3-phosphate O-acyltransferase | 1-anteisopentadecanoyl-sn-glycerol 3-phosphate (12-methyl-tetradecanoyl, anteiso-C15) + fa4coa,Anteiso-C15:0 CoA Anteisopentadecanoyl-CoA -> Coenzyme A + proton + 1,2-dianteisopentadecanoyl-sn-glycerol 3-phosphate (12-methyl-tetradecanoyl, anteiso-C15) | cytosol | 2.3.1.51 | g.1895.peg.551 | -
anteisopentadecanoyl-phosphatidate cytidylyltransferase | CTP + proton + 1,2-dianteisopentadecanoyl-sn-glycerol 3-phosphate (12-methyl-tetradecanoyl, anteiso-C15) -> CDP-1,2-dianteisopentadecanoylglycerol (12-methyl-tetradecanoyl, anteiso-C15) + Diphosphate | cytosol | 2.7.7.41 | g.1895.peg.2040 | -
anteisopentadecanoyl-CDPdiacylglycerolsn-glycerol-3-phosphate 3-phosphatidyltransferase | CDP-1,2-dianteisopentadecanoylglycerol (12-methyl-tetradecanoyl, anteiso-C15) + Glycerol 3-phosphate -> CMP + proton + Phosphatidylglycerophosphate (12-methyl-tetradecanoyl, anteiso-C15) | cytosol | 2.7.8.5 | g.1895.peg.1955 or g.1895.peg.494 | -
anteisopentadecanoyl-Phosphatidylglycerophosphate phosphohydrolase | Water + Phosphatidylglycerophosphate (12-methyl-tetradecanoyl, anteiso-C15) -> Phosphatidylglycerol (12-methyl-tetradecanoyl, anteiso-C15) + hydrogenphosphate | cytosol | 3.1.3.27 | g.1895.peg.2377 | -
anteisoheptadecanoyl-glycerol-3-phosphate O-acyltransferase | fa12coa,Anteiso-C17:0 CoA Anteisoheptadecanoyl-CoA + Glycerol 3-phosphate -> 1-anteisoheptadecanoyl-sn-glycerol 3-phosphate (14-methyl-hexadecanoyl, anteiso-C17) + Coenzyme A | cytosol | 2.3.1.15 | g.1895.peg.2243 and (g.1895.peg.2152 or g.1895.peg.1835) | -
anteisoheptadecanoyl-1-acylglycerol-3-phosphate O-acyltransferase | 1-anteisoheptadecanoyl-sn-glycerol 3-phosphate (14-methyl-hexadecanoyl, anteiso-C17) + fa12coa,Anteiso-C17:0 CoA Anteisoheptadecanoyl-CoA -> Coenzyme A + 1,2-dianteisoheptadecanoyl-sn-glycerol 3-phosphate (14-methyl-hexadecanoyl, anteiso-C17) | cytosol | 2.3.1.51 | g.1895.peg.551 | -
anteisoheptadecanoyl-phosphatidate cytidylyltransferase | CTP + proton + 1,2-dianteisoheptadecanoyl-sn-glycerol 3-phosphate (14-methyl-hexadecanoyl, anteiso-C17) -> CDP-1,2-dianteisoheptadecanoylglycerol (14-methyl-hexadecanoyl, anteiso-C17) + Diphosphate | cytosol | 2.7.7.41 | g.1895.peg.2040 | -
anteisoheptadecanoyl-CDPdiacylglycerolsn-glycerol-3-phosphate 3-phosphatidyltransferase | CDP-1,2-dianteisoheptadecanoylglycerol (14-methyl-hexadecanoyl, anteiso-C17) + Glycerol 3-phosphate -> CMP + proton + Phosphatidylglycerophosphate (14-methyl-hexadecanoyl, anteiso-C17) | cytosol | 2.7.8.5 | g.1895.peg.1955 or g.1895.peg.494 | -
anteisoheptadecanoyl-Phosphatidylglycerophosphate phosphohydrolase | Water + Phosphatidylglycerophosphate (14-methyl-hexadecanoyl, anteiso-C17) -> Phosphatidylglycerol (14-methyl-hexadecanoyl, anteiso-C17) + hydrogenphosphate | cytosol | 3.1.3.27 | g.1895.peg.2377 | -
anteisoheptadecanoyl-CDPdiacylglycerol-serine O-phosphatidyltransferase | CDP-1,2-dianteisoheptadecanoylglycerol (14-methyl-hexadecanoyl, anteiso-C17) + L-serine -> CMP + proton + Phosphatidylserine (14-methyl-hexadecanoyl, anteiso-C17) | cytosol | 2.7.8.8 | - | -
anteisoheptadecanoyl-phosphatidylserine decarboxylase | proton + Phosphatidylserine (14-methyl-hexadecanoyl, anteiso-C17) -> Carbon dioxide + Phosphatidylethanolamine (14-methyl-hexadecanoyl, anteiso-C17) | cytosol | 4.1.1.65 | - | -
anteisoheptadecanoyl-phosphatidic acid phosphatase | Water + 1,2-dianteisoheptadecanoyl-sn-glycerol 3-phosphate (14-methyl-hexadecanoyl, anteiso-C17) -> 1,2-Dianteisoheptadecanoyl-sn-glycerol + hydrogenphosphate | cytosol | 3.1.3.4 | - | -
anteisoheptadecanoyl-UDP-glucosyltransferase (monoglucosyl) | 1,2-Dianteisoheptadecanoyl-sn-glycerol + UDPglucose <-> proton + Monoglucosyl-1,2 dianteisoheptadecanoylglycerol + UDP | cytosol | - | - | -
anteisoheptadecanoyl-UDP-glucosyltransferase (diglucosyl) | Monoglucosyl-1,2 dianteisoheptadecanoylglycerol + UDPglucose <-> Diglucosyl-1,2 dianteisoheptadecanoylglycerol + proton + UDP | cytosol | - | - | -
isotetradecanoyl-glycerol-3-phosphate O-acyltransferase | Glycerol 3-phosphate + proton + fa1coa,Iso-C14:0 CoA Isotetradecanoyl-CoA -> 1-isotetradecanoyl-sn-glycerol 3-phosphate (12-methyl-tridecanoyl, iso-C14) + Coenzyme A | cytosol | 2.3.1.15 | g.1895.peg.2243 and (g.1895.peg.1835 or g.1895.peg.2152) | -
isotetradecanoyl-1-acylglycerol-3-phosphate O-acyltransferase | 1-isotetradecanoyl-sn-glycerol 3-phosphate (12-methyl-tridecanoyl, iso-C14) + fa1coa,Iso-C14:0 CoA Isotetradecanoyl-CoA -> Coenzyme A + proton + 1,2-diisotetradecanoyl-sn-glycerol 3-phosphate (12-methyl-tridecanoyl, iso-C14) | cytosol | 2.3.1.51 | g.1895.peg.551 | -
isotetradecanoyl-phosphatidate cytidylyltransferase | CTP + proton + 1,2-diisotetradecanoyl-sn-glycerol 3-phosphate (12-methyl-tridecanoyl, iso-C14) -> CDP-1,2-diisotetradecanoylglycerol (12-methyl-tridecanoyl, iso-C14) + Diphosphate | cytosol | 2.7.7.41 | g.1895.peg.2040 | -
isotetradecanoyl-CDPdiacylglycerolsn-glycerol-3-phosphate 3-phosphatidyltransferase | CDP-1,2-diisotetradecanoylglycerol (12-methyl-tridecanoyl, iso-C14) + Glycerol 3-phosphate -> CMP + proton + Phosphatidylglycerophosphate (12-methyltridecanoyl, iso-C14) | cytosol | 2.7.8.5 | g.1895.peg.494 or g.1895.peg.1955 | -
isotetradecanoyl-Phosphatidylglycerophosphate phosphohydrolase | Water + Phosphatidylglycerophosphate (12-methyltridecanoyl, iso-C14) -> Phosphatidylglycerol (12-methyltridecanoyl, iso-C14) + hydrogenphosphate | cytosol | 3.1.3.27 | g.1895.peg.2377 | -
isopentadecanoyl-glycerol-3-phosphate O-acyltransferase | Glycerol 3-phosphate + proton + fa3coa,Iso-C15:0 CoA Isopentadecanoyl-CoA -> 1-isopentadecanoyl-sn-glycerol 3-phosphate (13-methyl-tetradecanoyl, iso-C15) + Coenzyme A | cytosol | 2.3.1.15 | (g.1895.peg.2152 or g.1895.peg.1835) and g.1895.peg.2243 | -
isopentadecanoyl-1-acylglycerol-3-phosphate O-acyltransferase | 1-isopentadecanoyl-sn-glycerol 3-phosphate (13-methyl-tetradecanoyl, iso-C15) + fa3coa,Iso-C15:0 CoA Isopentadecanoyl-CoA -> Coenzyme A + proton + 1,2-diisopentadecanoyl-sn-glycerol 3-phosphate (13-methyl-tetradecanoyl, iso-C15) | cytosol | 2.3.1.51 | g.1895.peg.551 | -
isopentadecanoyl-phosphatidate cytidylyltransferase | CTP + proton + 1,2-diisopentadecanoyl-sn-glycerol 3-phosphate (13-methyl-tetradecanoyl, iso-C15) -> CDP-1,2-diisopentadecanoylglycerol (13-methyl-tetradecanoyl, iso-C15) + Diphosphate | cytosol | 2.7.7.41 | g.1895.peg.2040 | -
isopentadecanoyl-CDPdiacylglycerolsn-glycerol-3-phosphate 3-phosphatidyltransferase | CDP-1,2-diisopentadecanoylglycerol (13-methyl-tetradecanoyl, iso-C15) + Glycerol 3-phosphate -> CMP + proton + Phosphatidylglycerophosphate (13-methyltetradecanoyl, iso-C15) | cytosol | 2.7.8.5 | g.1895.peg.1955 or g.1895.peg.494 | -
isopentadecanoyl-Phosphatidylglycerophosphate phosphohydrolase | Water + Phosphatidylglycerophosphate (13-methyltetradecanoyl, iso-C15) -> Phosphatidylglycerol (13-methyltetradecanoyl, iso-C15) + hydrogenphosphate | cytosol | 3.1.3.27 | g.1895.peg.2377 | -
isohexadecanoyl-glycerol-3-phosphate O-acyltransferase | Glycerol 3-phosphate + proton + fa6coa,Iso-C16:0 CoA Isohexadecanoyl-CoA -> 1-isohexadecanoyl-sn-glycerol 3-phosphate (14-methyl-pentadecanoyl, iso-C16) + Coenzyme A | cytosol | 2.3.1.15 | g.1895.peg.2243 and (g.1895.peg.1835 or g.1895.peg.2152) | -
isohexadecanoyl-1-acylglycerol-3-phosphate O-acyltransferase | 1-isohexadecanoyl-sn-glycerol 3-phosphate (14-methyl-pentadecanoyl, iso-C16) + fa6coa,Iso-C16:0 CoA Isohexadecanoyl-CoA -> Coenzyme A + proton + 1,2-diisohexadecanoyl-sn-glycerol 3-phosphate (14-methyl-pentadecanoyl, iso-C16) | cytosol | 2.3.1.51 | g.1895.peg.551 | -
isohexadecanoyl-phosphatidate cytidylyltransferase | CTP + proton + 1,2-diisohexadecanoyl-sn-glycerol 3-phosphate (14-methyl-pentadecanoyl, iso-C16) -> CDP-1,2-diisohexadecanoylglycerol (14-methyl-pentadecanoyl, iso-C16) + Diphosphate | cytosol | 2.7.7.41 | g.1895.peg.2040 | -
isohexadecanoyl-CDPdiacylglycerolsn-glycerol-3-phosphate 3-phosphatidyltransferase | CDP-1,2-diisohexadecanoylglycerol (14-methyl-pentadecanoyl, iso-C16) + Glycerol 3-phosphate -> CMP + proton + Phosphatidylglycerophosphate (14-methylpentadecanoyl, iso-C16) | cytosol | 2.7.8.5 | g.1895.peg.494 or g.1895.peg.1955 | -
isohexadecanoyl-Phosphatidylglycerophosphate phosphohydrolase | Water + Phosphatidylglycerophosphate (14-methylpentadecanoyl, iso-C16) -> Phosphatidylglycerol (14-methylpentadecanoyl, iso-C16) + hydrogenphosphate | cytosol | 3.1.3.27 | g.1895.peg.2377 | -
isoheptadecanoyl-glycerol-3-phosphate O-acyltransferase | Glycerol 3-phosphate + fa11coa, Iso-C17:0 CoA Isoheptadecanoyl-CoA -> 1-isoheptadecanoyl-sn-glycerol 3-phosphate (15-methyl-hexadecanoyl, iso-C17) + Coenzyme A | cytosol | 2.3.1.15 | (g.1895.peg.2152 or g.1895.peg.1835) and g.1895.peg.2243 | -
isoheptadecanoyl-1-acylglycerol-3-phosphate O-acyltransferase | 1-isoheptadecanoyl-sn-glycerol 3-phosphate (15-methyl-hexadecanoyl, iso-C17) + fa11coa, Iso-C17:0 CoA Isoheptadecanoyl-CoA -> Coenzyme A + 1,2-diisoheptadecanoyl-sn-glycerol 3-phosphate (15-methyl-hexadecanoyl, iso-C17) | cytosol | 2.3.1.51 | g.1895.peg.551 | -
isoheptadecanoyl-phosphatidate cytidylyltransferase | CTP + proton + 1,2-diisoheptadecanoyl-sn-glycerol 3-phosphate (15-methyl-hexadecanoyl, iso-C17) -> CDP-1,2-diisoheptadecanoylglycerol (15-methyl-hexadecanoyl, iso-C17) + Diphosphate | cytosol | 2.7.7.41 | g.1895.peg.2040 | -
isoheptadecanoyl-CDPdiacylglycerolsn-glycerol-3-phosphate 3-phosphatidyltransferase | CDP-1,2-diisoheptadecanoylglycerol (15-methyl-hexadecanoyl, iso-C17) + Glycerol 3-phosphate -> CMP + proton + Phosphatidylglycerophosphate (15-methyl-hexadecanoyl, iso-C17) | cytosol | 2.7.8.5 | g.1895.peg.1955 or g.1895.peg.494 | -
isoheptadecanoyl-Phosphatidylglycerophosphate phosphohydrolase | Water + Phosphatidylglycerophosphate (15-methyl-hexadecanoyl, iso-C17) -> Phosphatidylglycerol (15-methyl-hexadecanoyl, iso-C17) + hydrogenphosphate | cytosol | 3.1.3.27 | g.1895.peg.2377 | -
isoheptadecanoyl-CDPdiacylglycerol-serine O-phosphatidyltransferase | CDP-1,2-diisoheptadecanoylglycerol (15-methyl-hexadecanoyl, iso-C17) + L-serine -> CMP + proton + Phosphatidylserine (15-methyl-hexadecanoyl, iso-C17) | cytosol | 2.7.8.8 | - | -
isoheptadecanoyl-phosphatidylserine decarboxylase | proton + Phosphatidylserine (15-methyl-hexadecanoyl, iso-C17) -> Carbon dioxide + Phosphatidylethanolamine (15-methyl-hexadecanoyl, iso-C17) | cytosol | 4.1.1.65 | - | -
isoheptadecanoyl-phosphatidic acid phosphatase | Water + 1,2-diisoheptadecanoyl-sn-glycerol 3-phosphate (15-methyl-hexadecanoyl, iso-C17) -> 1,2-Diisoheptadecanoyl-sn-glycerol + hydrogenphosphate | cytosol | 3.1.3.4 | - | -
glycerol-3-phosphate cytidylyltransferase | CTP + Glycerol 3-phosphate + proton -> CDPglycerol + Diphosphate | cytosol | 2.7.7.39 | - | -
Glycerol-3-Phosphate Dehydrogenase (NAD) | Glycerol 3-phosphate + Nicotinamide adenine dinucleotide <-> Dihydroxyacetone phosphate + proton + Nicotinamide adenine dinucleotide - reduced | cytosol | 1.1.1.94 | g.1895.peg.2014 or g.1895.peg.2014 | -
glycerol-3-phosphate dehydrogenase (NADP) | Glycerol 3-phosphate + Nicotinamide adenine dinucleotide phosphate -> Dihydroxyacetone phosphate + proton + Nicotinamide adenine dinucleotide phosphate - reduced | cytosol | 1.1.1.94 | g.1895.peg.2014 or g.1895.peg.2014 | -
dihydroxyacetone kinase | ATP + glycerone -> ADP + Dihydroxyacetone phosphate + proton | cytosol | 2.7.1.29 | g.1895.peg.1547 | -
Glycerophosphodiester Phosphodiesterase (Glycerophosphocholine) | sn-Glycero-3-phosphocholine + Water -> Choline + Glycerol 3-phosphate + proton | cytosol | 3.1.4.2, 3.1.4.46 | g.1895.peg.71 | -
Lysophospholipase L1 (2-acylglycerophosphoethanolamine, n-C12:0) | 1-Acyl-sn-glycero-3-phosphoethanolamine (n-C12:0) + Water -> laurate + sn-Glycero-3-phosphoethanolamine + proton | cytosol | 3.1.1.5 | g.1895.peg.61 | -
Glycerophosphodiester phosphodiesterase (Glycerophosphoethanolamine) | sn-Glycero-3-phosphoethanolamine + Water -> Ethanolamine + Glycerol 3-phosphate + proton | cytosol | 3.1.4.46 | g.1895.peg.71 | -
Lysophospholipase L1 (2-acylglycerophosphoethanolamine, n-C14:0) | 1-Acyl-sn-glycero-3-phosphoethanolamine (n-C14:0) + Water -> sn-Glycero-3-phosphoethanolamine + proton + tetradecanoate (n-C14:0) | cytosol | 3.1.1.5 | g.1895.peg.61 | -
Lysophospholipase L1 (2-acylglycerophosphoethanolamine, n-C14:1) | 1-Acyl-sn-glycero-3-phosphoethanolamine (n-C14:1) + Water -> sn-Glycero-3-phosphoethanolamine + proton + tetradecenoate (n-C14:1) | cytosol | 3.1.1.5 | g.1895.peg.61 | -
Lysophospholipase L1 (2-acylglycerophosphoethanolamine, n-C16:0) | 1-Acyl-sn-glycero-3-phosphoethanolamine (n-C16:0) + Water -> sn-Glycero-3-phosphoethanolamine + proton + Hexadecanoate (n-C16:0) | cytosol | 3.1.1.5 | g.1895.peg.61 | -
Lysophospholipase L1 (2-acylglycerophosphoethanolamine, n-C16:1) | 1-Acyl-sn-glycero-3-phosphoethanolamine (n-C16:1) + Water -> sn-Glycero-3-phosphoethanolamine + proton + Hexadecenoate (n-C16:1) | cytosol | 3.1.1.5 | g.1895.peg.61 | -
Lysophospholipase L1 (2-acylglycerophosphoethanolamine, n-C18:0) | 1-Acyl-sn-glycero-3-phosphoethanolamine (n-C18:0) + Water -> sn-Glycero-3-phosphoethanolamine + proton + octadecanoate (n-C18:0) | cytosol | 3.1.1.5 | g.1895.peg.61 | -
Lysophospholipase L1 (2-acylglycerophosphoethanolamine, n-C18:1) | 1-Acyl-sn-glycero-3-phosphoethanolamine (n-C18:1) + Water -> sn-Glycero-3-phosphoethanolamine + proton + octadecenoate (n-C18:1) | cytosol | 3.1.1.5 | g.1895.peg.61 | -
Lysophospholipase L1 (2-acylglycerophosphoglycerol, n-C12:0) | 1-Acyl-sn-glycero-3-phosphoglycerol (n-C12:0) + Water -> laurate + Glycerophosphoglycerol + proton | cytosol | 3.1.1.5 | g.1895.peg.61 | -
Glycerophosphodiester phosphodiesterase (Glycerophosphoglycerol) | Glycerophosphoglycerol + Water -> Glycerol 3-phosphate + Glycerol + proton | cytosol | 3.1.4.46 | g.1895.peg.71 | -
Lysophospholipase L1 (2-acylglycerophosphoglycerol, n-C14:0) | 1-Acyl-sn-glycero-3-phosphoglycerol (n-C14:0) + Water -> Glycerophosphoglycerol + proton + tetradecanoate (n-C14:0) | cytosol | 3.1.1.5 | g.1895.peg.61 | -
Lysophospholipase L1 (2-acylglycerophosphoglycerol, n-C14:1) | 1-Acyl-sn-glycero-3-phosphoglycerol (n-C14:1) + Water -> Glycerophosphoglycerol + proton + tetradecenoate (n-C14:1) | cytosol | 3.1.1.5 | g.1895.peg.61 | -
Lysophospholipase L1 (2-acylglycerophosphoglycerol, n-C16:0) | 1-Acyl-sn-glycero-3-phosphoglycerol (n-C16:0) + Water -> Glycerophosphoglycerol + proton + Hexadecanoate (n-C16:0) | cytosol | 3.1.1.5 | g.1895.peg.61 | -
Lysophospholipase L1 (2-acylglycerophosphoglycerol, n-C16:1) | 1-Acyl-sn-glycero-3-phosphoglycerol (n-C16:1) + Water -> Glycerophosphoglycerol + proton + Hexadecenoate (n-C16:1) | cytosol | 3.1.1.5 | g.1895.peg.61 | -
Lysophospholipase L1 (2-acylglycerophosphoglycerol, n-C18:0) | 1-Acyl-sn-glycero-3-phosphoglycerol (n-C18:0) + Water -> Glycerophosphoglycerol + proton + octadecanoate (n-C18:0) | cytosol | 3.1.1.5 | g.1895.peg.61 | -
Lysophospholipase L1 (2-acylglycerophosphoglycerol, n-C18:1) | 1-Acyl-sn-glycero-3-phosphoglycerol (n-C18:1) + Water -> Glycerophosphoglycerol + proton + octadecenoate (n-C18:1) | cytosol | 3.1.1.5 | g.1895.peg.61 | -
Lysophospholipase L2 (2-acylglycerophosphotidate, n-C12:0) | 2-dodecanoyl-sn-glycerol 3-phosphate + Water -> laurate + Glycerol 3-phosphate + 2 proton | cytosol | 3.1.1.5 | g.1895.peg.61 | -
Lysophospholipase L2 (2-acylglycerophosphotidate, n-C14:0) | 2-tetradecanoyl-sn-glycerol 3-phosphate + Water -> Glycerol 3-phosphate + 2 proton + tetradecanoate (n-C14:0) | cytosol | 3.1.1.5 | g.1895.peg.61 | -
Lysophospholipase L2 (2-acylglycerophosphotidate, n-C14:1) | 2-tetradec-7-enoyl-sn-glycerol 3-phosphate + Water -> Glycerol 3-phosphate + 2 proton + tetradecenoate (n-C14:1) | cytosol | 3.1.1.5 | g.1895.peg.61 | -
Lysophospholipase L2 (2-acylglycerophosphotidate, n-C16:0) | 2-hexadecanoyl-sn-glycerol 3-phosphate + Water -> Glycerol 3-phosphate + 2 proton + Hexadecanoate (n-C16:0) | cytosol | 3.1.1.5 | g.1895.peg.61 | -
Lysophospholipase L2 (2-acylglycerophosphotidate, n-C16:1) | 2-hexadec-9-enoyl-sn-glycerol 3-phosphate + Water -> Glycerol 3-phosphate + 2 proton + Hexadecenoate (n-C16:1) | cytosol | 3.1.1.5 | g.1895.peg.61 | -
Lysophospholipase L2 (2-acylglycerophosphotidate, n-C18:0) | 2-octadecanoyl-sn-glycerol 3-phosphate + Water -> Glycerol 3-phosphate + 2 proton + octadecanoate (n-C18:0) | cytosol | 3.1.1.5 | g.1895.peg.61 | -
Lysophospholipase L2 (2-acylglycerophosphotidate, n-C18:1) | 2-octadec-11-enoyl-sn-glycerol 3-phosphate + Water -> Glycerol 3-phosphate + 2 proton + octadecenoate (n-C18:1) | cytosol | 3.1.1.5 | g.1895.peg.61 | -
Lysophospholipase L2 (2-acylglycerophosphoethanolamine, n-C12:0) | 2-Acyl-sn-glycero-3-phosphoethanolamine (n-C12:0) + Water -> laurate + sn-Glycero-3-phosphoethanolamine + proton | cytosol | 3.1.1.5 | g.1895.peg.61 | -
Lysophospholipase L2 (2-acylglycerophosphoethanolamine, n-C14:0) | 2-Acyl-sn-glycero-3-phosphoethanolamine (n-C14:0) + Water -> sn-Glycero-3-phosphoethanolamine + proton + tetradecanoate (n-C14:0) | cytosol | 3.1.1.5 | g.1895.peg.61 | -
Lysophospholipase L2 (2-acylglycerophosphoethanolamine, n-C14:1) | 2-Acyl-sn-glycero-3-phosphoethanolamine (n-C14:1) + Water -> sn-Glycero-3-phosphoethanolamine + proton + tetradecenoate (n-C14:1) | cytosol | 3.1.1.5 | g.1895.peg.61 | -
Lysophospholipase L2 (2-acylglycerophosphoethanolamine, n-C16:0) | 2-Acyl-sn-glycero-3-phosphoethanolamine (n-C16:0) + Water -> sn-Glycero-3-phosphoethanolamine + proton + Hexadecanoate (n-C16:0) | cytosol | 3.1.1.5 | g.1895.peg.61 | -
Lysophospholipase L2 (2-acylglycerophosphoethanolamine, n-C16:1) | 2-Acyl-sn-glycero-3-phosphoethanolamine (n-C16:1) + Water -> sn-Glycero-3-phosphoethanolamine + proton + Hexadecenoate (n-C16:1) | cytosol | 3.1.1.5 | g.1895.peg.61 | -
Lysophospholipase L2 (2-acylglycerophosphoethanolamine, n-C18:0) | 2-Acyl-sn-glycero-3-phosphoethanolamine (n-C18:0) + Water -> sn-Glycero-3-phosphoethanolamine + proton + octadecanoate (n-C18:0) | cytosol | 3.1.1.5 | g.1895.peg.61 | -
Lysophospholipase L2 (2-acylglycerophosphoethanolamine, n-C18:1) | 2-Acyl-sn-glycero-3-phosphoethanolamine (n-C18:1) + Water -> sn-Glycero-3-phosphoethanolamine + proton + octadecenoate (n-C18:1) | cytosol | 3.1.1.5 | g.1895.peg.61 | -
Lysophospholipase L2 (2-acylglycerophosphoglycerol, n-C12:0) | 2-Acyl-sn-glycero-3-phosphoglycerol (n-C12:0) + Water -> laurate + Glycerophosphoglycerol + proton | cytosol | 3.1.1.5 | g.1895.peg.61 | -
Lysophospholipase L2 (2-acylglycerophosphoglycerol, n-C14:0) | 2-Acyl-sn-glycero-3-phosphoglycerol (n-C14:0) + Water -> Glycerophosphoglycerol + proton + tetradecanoate (n-C14:0) | cytosol | 3.1.1.5 | g.1895.peg.61 | -
Lysophospholipase L2 (2-acylglycerophosphoglycerol, n-C14:1) | 2-Acyl-sn-glycero-3-phosphoglycerol (n-C14:1) + Water -> Glycerophosphoglycerol + proton + tetradecenoate (n-C14:1) | cytosol | 3.1.1.5 | g.1895.peg.61 | -
Lysophospholipase L2 (2-acylglycerophosphoglycerol, n-C16:0) | 2-Acyl-sn-glycero-3-phosphoglycerol (n-C16:0) + Water -> Glycerophosphoglycerol + proton + Hexadecanoate (n-C16:0) | cytosol | 3.1.1.5 | g.1895.peg.61 | -
Lysophospholipase L2 (2-acylglycerophosphoglycerol, n-C16:1) | 2-Acyl-sn-glycero-3-phosphoglycerol (n-C16:1) + Water -> Glycerophosphoglycerol + proton + Hexadecenoate (n-C16:1) | cytosol | 3.1.1.5 | g.1895.peg.61 | -
Lysophospholipase L2 (2-acylglycerophosphoglycerol, n-C18:0) | 2-Acyl-sn-glycero-3-phosphoglycerol (n-C18:0) + Water -> Glycerophosphoglycerol + proton + octadecanoate (n-C18:0) | cytosol | 3.1.1.5 | g.1895.peg.61 | -
Lysophospholipase L2 (2-acylglycerophosphoglycerol, n-C18:1) | 2-Acyl-sn-glycero-3-phosphoglycerol (n-C18:1) + Water -> Glycerophosphoglycerol + proton + octadecenoate (n-C18:1) | cytosol | 3.1.1.5 | g.1895.peg.61 | -
Phosphoethanolamine Cytidyltransferase | CTP + O-phosphonatoethanaminium(1-) + proton -> CDP-ethanolamine(1-) + Diphosphate | cytosol | 2.7.7.14 | g.1895.peg.2177 | -